Beta-alanine biosynthesis in Odobenus rosmarus divergens

Class: Amino-acid biosynthesis. Proteins placed by automatic annotation (unreviewed entries).

Member: dihydropyrimidine dehydrogenase (NADP(+)) (EC 1.3.1.2). Genes: DPYD (A0A2U3WK69)
  5,6-dihydrouracil + NADP(+) = uracil + NADPH + H(+) [RHEA:18093]
  5,6-dihydrothymine + NADP(+) = thymine + NADPH + H(+) [RHEA:58284]
